A KEGG organism pathway
Organism: Blastococcus brunescens (Prokaryotes > Bacteria > Actinomycetota > Blastococcus)
The steps and any description are KEGG's general ones. This genome's genes are matched to them by orthology.

Reactions:
* Dolichyl phosphate D-mannose + [Protein]-L-serine => (Man)1 (Ser/Thr)1. Dolichyl phosphate D-mannose + [Protein]-L-serine <=> Dolichyl phosphate + G13027 (R07620, EC 2.4.1.109). Catalysed by dolichyl-phosphate-mannose-protein mannosyltransferase: U6N30_02575.

The pathway described above: Mannose type O-glycan biosynthesis - Blastococcus brunescens
KEGG pathway bbrg00515
Class: Metabolism > Glycan biosynthesis and metabolism
